A KEGG organism pathway
Organism: Aquibium oceanicum (Prokaryotes > Bacteria > Alphaproteobacteria > Aquibium)
The steps and any description are KEGG's general ones. This genome's genes are matched to them by orthology.
Only part of this genome's gene assignments is listed here.

Interactions and regulation (reference wiring, genes placed by orthology):
* beta-Lactam antibiotics inhibits BSQ44_06295 [acrA]/BSQ44_22175 [acrA].

Genes:
* BSQ44_06295: efflux transporter periplasmic adaptor subunit [K03585]
* BSQ44_22175: efflux transporter periplasmic adaptor subunit [K03585]

This pathway is beta-Lactam resistance - Aquibium oceanicum.
KEGG pathway meso01501
Class: Human Diseases > Drug resistance: antimicrobial

The beta-lactam antibiotics are the most widely used group of antibiotics, which exert their effect by interfering with the structural crosslinking of peptidoglycans in bacterial cell walls. Over the past decades, a rapid increase in the number of beta-lactam-resistant clinical isolates is observed. Bacterial resistance to beta-lactam antibiotics can be achieved by any of the following strategies: producing inactivating enzymes called beta-lactamases, altering the beta-lactam targets of penicillin-binding proteins (PBPs), reducing transport of beta-lactams into the periplasmic space via changes in porins, and using the mechanisms for exclusion of beta-lactams by way of efflux pumps. Resistance may result from intrinsic properties of organisms, through gene mutations, and through plasmid- and transposon-specified genes.
